DTDP-L-rhamnose biosynthesis in Flavobacterium cucumis

Class: Carbohydrate biosynthesis. Proteins placed by automatic annotation (unreviewed entries).

Member: dTDP-4-dehydrorhamnose 3,5-epimerase (EC 5.1.3.13). Genes: SAMN05443547_0774 (A0A1M7ZUA3)
  dTDP-4-dehydro-6-deoxy-alpha-D-glucose = dTDP-4-dehydro-beta-L-rhamnose [RHEA:16969]
Member: dTDP-4-dehydrorhamnose reductase (EC 1.1.1.133). Genes: SAMN05443547_0773 (A0A1M7ZU66)
  dTDP-beta-L-rhamnose + NADP(+) = dTDP-4-dehydro-beta-L-rhamnose + NADPH + H(+) [RHEA:21796]
